Organism: Mucilaginibacter terrenus. Proteins placed by automatic annotation (unreviewed entries).

Sub-pathway: FAD from FMN
Step 1 of 1: FAD synthase (EC 2.7.7.2); riboflavin kinase (EC 2.7.1.26). Genes: DYU05_14705 (A0A3E2NR15)
  FMN + ATP + H(+) = FAD + diphosphate [RHEA:17237]
  riboflavin + ATP = FMN + ADP + H(+) [RHEA:14357]

Pathway: FAD biosynthesis (cofactor biosynthesis) in Mucilaginibacter terrenus.
